Organism: Sulfitobacter brevis. Proteins placed by automatic annotation (unreviewed entries).

Sub-pathway: AMP from ADP
Step 1 of 1: adenylate kinase (EC 2.7.4.3). Genes: adk (SAMN04488523_101447, A0A1I1TRR0)
  AMP + ATP = 2 ADP [RHEA:12973]

Sub-pathway: AMP from adenine
Step 1 of 1: adenine phosphoribosyltransferase (EC 2.4.2.7). Genes: apt (SAMN04488523_108191, A0A1I2BRP5)
  AMP + diphosphate = 5-phospho-alpha-D-ribose 1-diphosphate + adenine [RHEA:16609]

Pathway: AMP biosynthesis via salvage pathway (purine metabolism) in Sulfitobacter brevis.
